A KEGG organism pathway
Organism: Ruminiclostridium herbifermentans (Prokaryotes > Bacteria > Clostridia > Ruminiclostridium)
The steps and any description are KEGG's general ones. This genome's genes are matched to them by orthology.

Genes
secY (EHE19_003870): preprotein translocase subunit SecY [K03076]
secE (EHE19_017325): preprotein translocase subunit SecE [K03073]
secG (EHE19_005335): preprotein translocase subunit SecG [K03075]
secD (EHE19_010825): protein translocase subunit SecD [K03072]
secF (EHE19_010820): protein translocase subunit SecF [K03074]
yajC (EHE19_010850): preprotein translocase subunit YajC [K03210]
EHE19_019500: YidC/Oxa1 family membrane protein insertase [K03217]
secA (EHE19_013220): preprotein translocase subunit SecA [K03070; EC 7.4.2.8]
ffh (EHE19_010465): signal recognition particle protein [K03106; EC 3.6.5.4]
ftsY (EHE19_010520): signal recognition particle-docking protein FtsY [K03110]
arsA (EHE19_015530): arsenical pump-driving ATPase [K01551; EC 7.3.2.7, 7.3.-.-]
lepB (EHE19_004600): signal peptidase I [K03100; EC 3.4.21.89]
lepB (EHE19_010435): signal peptidase I [K03100; EC 3.4.21.89]
lspA (EHE19_008825): signal peptidase II [K03101; EC 3.4.23.36]
EHE19_010370: signal peptidase I [K13280; EC 3.4.21.89]
EHE19_017460: S24/S26 family peptidase [K13280; EC 3.4.21.89]

The pathway described above: Protein export - Ruminiclostridium herbifermentans
KEGG pathway rher03060
Class: Genetic Information Processing > Folding, sorting and degradation

The protein export is the active transport of proteins from the cytoplasm to the exterior of the cell, or to the periplasmic compartment in Gram-negative bacteria. The sec dependent pathway is the general protein export system that transports newly synthesized proteins into or across the cell membrane. The translocation channel is formed from a conserved trimeric membrane protein complex, called the Sec61/SecY complex. The twin-arginine translocation (Tat) pathway is another protein transport system that transports folded proteins in bacteria, archaea, and chloroplasts. Many Tat systems comprise three functionally different membrane proteins, TatA, TatB, and TatC, but TatA and TatE seem to have overlapping functions, with TatA having by far the more important role.
